Purine synthesis in Dyadobacter fermentans DSM 18053
Subsystem of AGORA2 Dyadobacter fermentans DSM 18053, a genome-scale metabolic model of Dyadobacter fermentans DSM 18053, version 2.01. It holds 11 reactions and 9 genes.

- N6-(1,2-Dicarboxyethyl)-AMP <=> AMP + Fumarate in the cytosol. adenylsuccinate lyase (EC 4.3.2.2), encoded by 471854.4.peg.3761. Rhea 16856; KEGG R01083; MetaNetX MNXR95493.
- (S)-2-[5-Amino-1-(5-phospho-D-ribosyl)imidazole-4-carboxamido]succinate <=> 5-Amino-1-(5-Phospho-D-ribosyl)imidazole-4-carboxamide + Fumarate in the cytosol. adenylosuccinate lyase (EC 4.3.2.2), encoded by 471854.4.peg.3761. MetaNetX MNXR95494.
- 10-Formyltetrahydrofolate + 5-Amino-1-(5-Phospho-D-ribosyl)imidazole-4-carboxamide <=> 5-Formamido-1-(5-phospho-D-ribosyl)imidazole-4-carboxamide + 5,6,7,8-Tetrahydrofolate in the cytosol. Phosphoribosylaminoimidazolecarboxamide Formyltransferase (EC 2.1.2.3), encoded by 471854.5.3172_12.peg. Rhea 22195; KEGG R04560; MetaNetX MNXR95639.
- H2O + IMP <=> 5-Formamido-1-(5-phospho-D-ribosyl)imidazole-4-carboxamide in the cytosol. IMP Cyclohydrolase (EC 2.1.2.3, 3.5.4.10), encoded by 471854.5.3172_12.peg. Rhea 18448; KEGG R01127; MetaNetX MNXR100783.
- L-glutamine + H2O + 5-Phospho-alpha-D-ribose 1-diphosphate => L-glutamate + Diphosphate + 5-Phospho-beta-D-ribosylamine in the cytosol. Glutamine Phosphoribosyldiphosphate Amidotransferase (EC 2.4.2.14), encoded by 471854.5.4164.peg. Rhea 14908; KEGG R01072; MetaNetX MNXR100287.
- ATP + Glycine + 5-Phospho-beta-D-ribosylamine => ADP + N1-(5-Phospho-D-ribosyl)glycinamide + H+ + phosphate in the cytosol. phosphoribosylglycinamide synthetase (EC 6.3.4.13), encoded by 471854.5.3709.peg. MetaNetX MNXR69784.
- 10-Formyltetrahydrofolate + N1-(5-Phospho-D-ribosyl)glycinamide => N2-Formyl-N1-(5-phospho-D-ribosyl)glycinamide + H+ + 5,6,7,8-Tetrahydrofolate in the cytosol. phosphoribosylglycinamide formyltransferase, irreversible (EC 2.1.2.2), encoded by 471854.5.2549_3.peg. MetaNetX MNXR2551.
- ATP + N2-Formyl-N1-(5-phospho-D-ribosyl)glycinamide + L-glutamine + H2O => ADP + 2-(Formamido)-N1-(5-phospho-D-ribosyl)acetamidine + L-glutamate + H+ + phosphate in the cytosol. Phosphoribosylformylglycinamidine Synthase (EC 6.3.5.3), encoded by 471854.5.118_5_6.peg or 471854.5.118_5_6.peg. MetaNetX MNXR103165.
- ATP + 2-(Formamido)-N1-(5-phospho-D-ribosyl)acetamidine => ADP + 5-amino-1-(5-phospho-D-ribosyl)imidazole + 2 H+ + phosphate in the cytosol. phosphoribosylaminoimidazole synthase (EC 6.3.3.1), encoded by 471854.5.4303_8.peg. MetaNetX MNXR103157.
- 5-amino-1-(5-phospho-D-ribosyl)imidazole + ATP + Bicarbonate => 5-amino-1-(5-phospho-D-ribosyl)imidazole-4-carboxylate + ADP + H+ + phosphate in the cytosol. Phosphoribosylaminoimidazole carboxylase (EC 4.1.1.21), encoded by 471854.5.5916_9.peg. MetaNetX MNXR79878.
- 5-amino-1-(5-phospho-D-ribosyl)imidazole-4-carboxylate + L-aspartate + ATP => (S)-2-[5-Amino-1-(5-phospho-D-ribosyl)imidazole-4-carboxamido]succinate + ADP + H+ + phosphate in the cytosol. phosphoribosylaminoimidazolesuccinocarboxamide synthase (EC 6.3.2.6), encoded by 471854.5.5628_10.peg. MetaNetX MNXR103158.